Organism: Luteimonas yindakuii. Proteins placed by automatic annotation (unreviewed entries).

Member: anhydro-N-acetylmuramic acid kinase (EC 2.7.1.170). Genes: anmK (E4582_13120, A0A4Z1R0W0)
  1,6-anhydro-N-acetyl-beta-muramate + ATP + H2O = N-acetyl-D-muramate 6-phosphate + ADP + H(+) [RHEA:24952]

Pathway: 1,6-anhydro-N-acetylmuramate degradation (amino-sugar metabolism) in Luteimonas yindakuii.
